Organism: Bison bison bison. Proteins placed by automatic annotation (unreviewed entries).

Sub-pathway: nicotinamide D-ribonucleotide from 5-phospho-alpha-D-ribose 1-diphosphate and nicotinamide
Step 1 of 1: nicotinamide phosphoribosyltransferase (EC 2.4.2.12). Genes: NAMPT (A0A6P3HC52)
  beta-nicotinamide D-ribonucleotide + diphosphate = 5-phospho-alpha-D-ribose 1-diphosphate + nicotinamide + H(+) [RHEA:16149]

Sub-pathway: nicotinate D-ribonucleotide from nicotinate
Step 1 of 1: nicotinate phosphoribosyltransferase (EC 6.3.4.21). Genes: NAPRT (A0A6P3GYR4)
  5-phospho-alpha-D-ribose 1-diphosphate + nicotinate + ATP + H2O = nicotinate beta-D-ribonucleotide + ADP + phosphate + diphosphate [RHEA:36163]

Sub-pathway: quinolinate from L-kynurenine
Step 1 of 3: kynurenine 3-monooxygenase (EC 1.14.13.9). Genes: KMO (A0A6P3GZB4)
  L-kynurenine + NADPH + O2 + H(+) = 3-hydroxy-L-kynurenine + NADP(+) + H2O [RHEA:20545]
Step 2 of 3: kynureninase (EC 3.7.1.3). Genes: KYNU (A0A6P3IBV3)
  L-kynurenine + H2O = anthranilate + L-alanine + H(+) [RHEA:16813]
  3-hydroxy-L-kynurenine + H2O = 3-hydroxyanthranilate + L-alanine + H(+) [RHEA:25143]
Step 2 of 3: kynureninase (EC 3.7.1.3). Genes: KYNU (A0A6P3IJF8)
  3-hydroxy-L-kynurenine + H2O = 3-hydroxyanthranilate + L-alanine + H(+) [RHEA:25143]
  L-kynurenine + H2O = anthranilate + L-alanine + H(+) [RHEA:16813]
Step 3 of 3: 3-hydroxyanthranilate 3,4-dioxygenase (EC 1.13.11.6). Genes: HAAO (A0A6P3HEG0)
  3-hydroxyanthranilate + O2 = (2Z,4Z)-2-amino-3-carboxymuconate 6-semialdehyde [RHEA:17953]

Sub-pathway: nicotinate D-ribonucleotide from quinolinate
Step 1 of 1: nicotinate-nucleotide diphosphorylase (carboxylating) (EC 2.4.2.19). Genes: QPRT (A0A6P3HAP9)
  nicotinate beta-D-ribonucleotide + CO2 + diphosphate = quinolinate + 5-phospho-alpha-D-ribose 1-diphosphate + 2 H(+) [RHEA:12733]

Sub-pathway: deamido-NAD(+) from nicotinate D-ribonucleotide
Step 1 of 1: nicotinate-nucleotide adenylyltransferase (EC 2.7.7.18); nicotinamide-nucleotide adenylyltransferase (EC 2.7.7.1). Genes: NMNAT1 (A0A6P3I8Z4), NMNAT2 (A0A6P3IA31), NMNAT3 (A0A6P3IYE4)
  nicotinate beta-D-ribonucleotide + ATP + H(+) = deamido-NAD(+) + diphosphate [RHEA:22860]
  beta-nicotinamide D-ribonucleotide + ATP + H(+) = diphosphate + NAD(+) [RHEA:21360]

Sub-pathway: NAD(+) from deamido-NAD(+) (L-Gln route)
Step 1 of 1: NAD(+) synthase (glutamine-hydrolyzing) (EC 6.3.5.1). Genes: NADSYN1 (A0A6P3HBL3)
  deamido-NAD(+) + L-glutamine + ATP + H2O = L-glutamate + AMP + diphosphate + NAD(+) + H(+) [RHEA:24384]

Pathway: NAD(+) biosynthesis (cofactor biosynthesis) in Bison bison bison.
